Organism: Trifolium pratense
Source: MapMan bin assignment (PLAZA 5.0)

Genes assigned to this bin (3):
- TPR.G19078
- TPR.G3238
- TPR.G3239

MapMan bin: Amino acid metabolism > biosynthesis > aspartate family > aspartate-derived amino acids > methionine > salvage pathway > methylthioribose kinase (MTK)
Identifier: 4.1.2.2.6.4.2
Parent bin: Amino acid metabolism > biosynthesis > aspartate family > aspartate-derived amino acids > methionine > salvage pathway
